Organism: Beta vulgaris subsp. vulgaris
Source: MapMan bin assignment (MapMan store resource 534)

Genes assigned to this bin (11):
bv1_002660_sged, bv3_070780_odiu, bv4_081870_uxmo, bv4_089890_fypy, bv5_103690_umfp, bv5_118250_fajy, bv7_157360_rfww, bv7_175760_ijdh, bv9_206000_gykw, bv9_213810_deig, bv_013110_okxw

MapMan bin: Protein modification > phosphorylation > STE protein kinase superfamily > protein kinase (MAP3K-WNK)
Identifier: 18.4.2.4
Parent bin: Protein modification > phosphorylation > STE protein kinase superfamily
